A KEGG organism pathway
Organism: Blautia pseudococcoides (Prokaryotes > Bacteria > Clostridia > Blautia)
The steps and any description are KEGG's general ones. This genome's genes are matched to them by orthology.

[Reaction sequence 1 (genes listed for only part of it)]
1) Oxaloacetate + Acetyl-CoA <=> Citrate. Citrate + CoA <=> Acetyl-CoA + H2O + Oxaloacetate (R00351, EC 2.3.3.3, 2.3.3.5). Catalysed by 2-methylcitrate synthase: A4V09_02895; citrate (Re)-synthase: A4V09_07810.
2) Citrate <=> Isocitrate. Reaction R01325 then R01900 or R01324. No gene is listed for this step.
3) Isocitrate => 2-Oxoglutarate. Isocitrate + NADP+ <=> Oxalosuccinate + NADPH + H+ (R01899, EC 1.1.1.42). Catalysed by isocitrate dehydrogenase: A4V09_07800. Then: Oxalosuccinate <=> 2-Oxoglutarate + CO2 (R00268, EC 1.1.1.42). Catalysed by isocitrate dehydrogenase: A4V09_07800. Alternatively: Isocitrate + NADP+ <=> 2-Oxoglutarate + CO2 + NADPH + H+ (R00267, EC 1.1.1.42). Catalysed by isocitrate dehydrogenase: A4V09_07800.

[Further reactions]
2-Oxoglutarate <=> Succinyl-CoA. 2 Reduced ferredoxin + Succinyl-CoA + CO2 + 2 H+ <=> 2 Oxidized ferredoxin + 2-Oxoglutarate + CoA (R01197, EC 1.2.7.11, 1.2.7.3). Catalysed by 2-oxoglutarate/2-oxoacid ferredoxin oxidoreductase subunit alpha: A4V09_12825; 2-oxoglutarate/2-oxoacid ferredoxin oxidoreductase subunit beta: A4V09_12820; 2-oxoglutarate ferredoxin oxidoreductase subunit delta: A4V09_12830; 2-oxoglutarate ferredoxin oxidoreductase subunit gamma: A4V09_12815.
Fumarate <=> (S)-Malate. (S)-Malate <=> Fumarate + H2O (R01082, EC 4.2.1.2). Catalysed by fumarate hydratase subunit alpha: A4V09_10260, A4V09_16680; fumarate hydratase subunit beta: A4V09_10255, A4V09_16675.
Pyruvate <=> Acetyl-CoA. 2 Reduced ferredoxin + Acetyl-CoA + CO2 + 2 H+ <=> 2 Oxidized ferredoxin + Pyruvate + CoA (R01196, EC 1.2.7.1, 1.2.7.11). Catalysed by pyruvate ferredoxin oxidoreductase alpha subunit: A4V09_11175, A4V09_15250; pyruvate ferredoxin oxidoreductase beta subunit: A4V09_11170; pyruvate ferredoxin oxidoreductase delta subunit: A4V09_11180; pyruvate ferredoxin oxidoreductase gamma subunit: A4V09_11185, A4V09_15255; 2-oxoglutarate/2-oxoacid ferredoxin oxidoreductase subunit alpha: A4V09_12825; 2-oxoglutarate/2-oxoacid ferredoxin oxidoreductase subunit beta: A4V09_12820; pyruvate-ferredoxin/flavodoxin oxidoreductase: A4V09_03140.
Oxaloacetate => Phosphoenolpyruvate. ATP + Oxaloacetate <=> ADP + Phosphoenolpyruvate + CO2 (R00341, EC 4.1.1.49). Catalysed by phosphoenolpyruvate carboxykinase (ATP): A4V09_08415.

This pathway is Citrate cycle (TCA cycle) - Blautia pseudococcoides.
KEGG pathway byl00020
Class: Metabolism > Carbohydrate metabolism

[Modules complete in this genome]
Gluconeogenesis, oxaloacetate => fructose-6P (M00003)
Pyruvate oxidation, pyruvate => acetyl-CoA (M00307)
